Bacterial cellulose biosynthesis in Alteromonas mediterranea DE

Class: Glycan metabolism. Proteins placed by automatic annotation (unreviewed entries).

Member: cellulose synthase (UDP-forming) (EC 2.4.1.12). Genes: MADE_000001022775 (T2DL62)
  [(1->4)-beta-D-glucosyl](n) + UDP-alpha-D-glucose = [(1->4)-beta-D-glucosyl](n+1) + UDP + H(+) [RHEA:19929]
Other members. Genes: MADE_000001022770 (T2DKD6)
